N-acetylmuramate degradation in Saccharopolyspora aridisoli

Class: Amino-sugar metabolism. Proteins placed by automatic annotation (unreviewed entries).

Member: N-acetylmuramic acid 6-phosphate etherase (EC 4.2.1.126). Genes: murQ (E1161_22345, A0A4R4UJV9)
  N-acetyl-D-muramate 6-phosphate + H2O = N-acetyl-D-glucosamine 6-phosphate + (R)-lactate [RHEA:26410]
